Folate biosynthesis in Psychromonas sp. CNPT3
Subsystem of KBase model GCF_000153405.2, a genome-scale metabolic model of Psychromonas sp. CNPT3. It holds 15 reactions and 12 genes.
The model file names no subsystems; reactions are grouped by the subsystem or pathway that their identifiers have in BiGG, VMH, KEGG or MetaCyc, so a group may be only a fragment of its pathway.

1. 5,6,7,8-tetrahydrobiopterin:NAD+ oxidoreductase (rxn01313_c0), EC 1.5.1.34, 1.6.99.7
   NADH + H+ + Dihydrobiopterin <-> NAD + Tetrahydrobiopterin  (cytosol)
   Genes: PCNPT3_RS07530

2. 5,6,7,8-tetrahydrobiopterin:NADP+ oxidoreductase (rxn01314_c0), EC 1.5.1.34
   NADPH + H+ + Dihydrobiopterin <-> NADP + Tetrahydrobiopterin  (cytosol)
   Genes: PCNPT3_RS07530

3. chorismate:L-glutamine aminotransferase (rxn01257_c0), EC 2.6.1.85
   L-Glutamine + Chorismate <-> L-Glutamate + ADC  (cytosol)
   Genes: PCNPT3_RS13435 or PCNPT3_RS04125 or PCNPT3_RS06180

4. 7,8-dihydropteroate:L-glutamate ligase (ADP-forming) (rxn01603_c0), EC 6.3.2.12, 6.3.2.17
   ATP + L-Glutamate + Dihydropteroate -> ADP + Phosphate + H+ + Dihydrofolate  (cytosol)
   Genes: PCNPT3_RS06235

5. Tetrahydrofolate:L-glutamate gamma-ligase (ADP-forming) (rxn00689_c0), EC 6.3.2.17
   ATP + L-Glutamate + Tetrahydrofolate -> ADP + Phosphate + H+ + THF-L-glutamate  (cytosol)
   Genes: PCNPT3_RS06235

6. 4-amino-4-deoxychorismate pyruvate-lyase (rxn03841_c0), EC 4.1.3.38
   ADC -> Pyruvate + H+ + ABEE  (cytosol)
   Genes: PCNPT3_RS04285

7. 2-amino-4-hydroxy-6-hydroxymethyl-7,8-dihydropteridine-diphosphate:4-aminobenzoate 2-amino-4-hydroxydihydropteridine-6-methenyltransferase (rxn02201_c0), EC 2.5.1.15
   ABEE + 2-Amino-4-hydroxy-6-hydroxymethyl-7-8-dihydropteridinediphosphate -> PPi + H+ + Dihydropteroate  (cytosol)
   Genes: PCNPT3_RS09440

8. 2-amino-4-hydroxy-6-hydroxymethyl-7,8-dihydropteridine:4-aminobenzoate 2-amino-4-hydroxydihydropteridine-6-methenyltransferase (rxn02200_c0), EC 2.5.1.15
   ABEE + 6-hydroxymethyl dihydropterin <-> H2O + Dihydropteroate  (cytosol)
   Genes: PCNPT3_RS09440

9. GTP 8,9-hydrolase (rxn00302_c0), EC 3.5.4.16
   H2O + GTP -> Formamidopyrimidine nucleoside triphosphate  (cytosol)
   Genes: PCNPT3_RS09080

10. formamidopyrimidine nucleoside triphosphate amidohydrolase (rxn03419_c0), EC 3.5.4.16
   H2O + Formamidopyrimidine nucleoside triphosphate <-> Formate + H+ + 2,5-Diaminopyrimidine nucleoside triphosphate  (cytosol)
   Genes: PCNPT3_RS09080

11. 2,5-Diaminopyrimidine nucleoside triphosphate mutase (rxn03421_c0), EC 3.5.4.16
   2,5-Diaminopyrimidine nucleoside triphosphate <-> 2,5-Diamino-6-(5'-triphosphoryl-3',4'-trihydroxy-2'-oxopentyl)- amino-4-oxopyrimidine  (cytosol)
   Genes: PCNPT3_RS09080

12. 2-Amino-4-hydroxy-6-(erythro-1,2,3-trihydroxypropyl) dihydropteridine triphosphate hydrolase (rxn03174_c0), EC 3.5.4.16
   2,5-Diamino-6-(5'-triphosphoryl-3',4'-trihydroxy-2'-oxopentyl)- amino-4-oxopyrimidine -> H2O + 7,8-Dihydroneopterin 3'-triphosphate  (cytosol)
   Genes: PCNPT3_RS09080

13. 2-Amino-4-hydroxy-6-(erythro-1,2,3-trihydroxypropyl) dihydropteridine triphosphate phosphohydrolase (alkaline optimum) (rxn03167_c0), EC 3.1.3.1
   3 H2O + 7,8-Dihydroneopterin 3'-triphosphate -> 3 Phosphate + 3 H+ + Dihydroneopterin  (cytosol)
   Genes: PCNPT3_RS03490

14. 2-amino-4-hydroxy-6-(D-erythro-1,2,3-trihydroxypropyl)-7,8-dihydropteridine glycolaldehyde-lyase (rxn02504_c0), EC 4.1.2.25
   Dihydroneopterin <-> Glycolaldehyde + 6-hydroxymethyl dihydropterin  (cytosol)
   Genes: PCNPT3_RS13160

15. ATP:2-amino-4-hydroxy-6-hydroxymethyl-7,8-dihydropteridine 6'-pyrophosphotransferase (rxn02503_c0), EC 2.7.6.3
   ATP + 6-hydroxymethyl dihydropterin <-> AMP + H+ + 2-Amino-4-hydroxy-6-hydroxymethyl-7-8-dihydropteridinediphosphate  (cytosol)
   Genes: PCNPT3_RS11185 and PCNPT3_RS13155

Genes: PCNPT3_RS09440, PCNPT3_RS13160, PCNPT3_RS09080, PCNPT3_RS11185, PCNPT3_RS13155, PCNPT3_RS03490, PCNPT3_RS07530, PCNPT3_RS04285, PCNPT3_RS13435, PCNPT3_RS04125, PCNPT3_RS06180, PCNPT3_RS06235